Cell wall organisation > cutin and suberin > cuticular lipid formation > monoacylglyceryl ester monomer biosynthesis > suberin sn-glycerol-3-phosphate acyltransferase
Oryza sativa ssp. japonica, MapMan bin assignment (PLAZA 5.0)

Identifier: 21.9.1.5.2
Parent bin: Cell wall organisation > cutin and suberin > cuticular lipid formation > monoacylglyceryl ester monomer biosynthesis

Genes assigned to this bin (1):
- LOC4338997 (glycerol-3-phosphate acyltransferase 5)
